A KEGG organism pathway
Organism: Pecten maximus (king scallop) (Eukaryotes > Animals > other Protostomes > Mollusks)
Derived from the reference map by orthology, which does not show that the pathway is active here.

Genes
* 117320401: heat shock cognate 71 kDa protein-like [K03283]
* 117321546: heat shock cognate 71 kDa protein isoform X1 [K03283]
* 117321550: heat shock 70 kDa protein-like isoform X1 [K03283]
* 117328763: heat shock protein 70 A1-like [K03283]
* 117335963: heat shock protein 68-like [K03283]
* 117342649: heat shock protein 68-like [K03283]
* 117324053: SNW domain-containing protein 1 [K06063]
* 117325888: peptidyl-prolyl isomerase E (cyclophilin E) [K09564; EC 5.2.1.8]
* 117345318: peptidyl-prolyl isomerase H (cyclophilin H) [K09567; EC 5.2.1.8]
* 117333432: pre-mRNA-processing factor 19-like [K10599; EC 2.3.2.27]
* 117338066: small nuclear ribonucleoprotein-associated protein B'-like [K11086]
* 117338353: small nuclear ribonucleoprotein D1 [K11087]
* 117332989: small nuclear ribonucleoprotein Sm D3-like isoform X1 [K11088]
* 117327534: U1 small nuclear ribonucleoprotein A [K11091]
* 117325321: U2 small nuclear ribonucleoprotein A' [K11092]
* 117335642: U1 small nuclear ribonucleoprotein 70kDa [K11093]
* 117335951: U1 small nuclear ribonucleoprotein C [K11095]
* 117323854: small nuclear ribonucleoprotein D2 [K11096]
* 117328021: small nuclear ribonucleoprotein E [K11097]
* 117331643: small nuclear ribonucleoprotein F [K11098]
* 117339093: probable small nuclear ribonucleoprotein G [K11099]
* 117322887: U4/U6.U5 tri-snRNP-associated protein 1 [K11984]
* 117320916: U6 snRNA-associated Sm-like protein LSm2 [K12621]
* 117330728: U6 snRNA-associated Sm-like protein LSm3 [K12622]
* 117326110: U6 snRNA-associated Sm-like protein LSm4 [K12623]
* 117317728: U6 snRNA-associated Sm-like protein LSm5 isoform X1 [K12624]
* 117334695: U6 snRNA-associated Sm-like protein LSm6 [K12625]
* 117315793: U6 snRNA-associated Sm-like protein LSm7 [K12626]
* 117320413: LOW QUALITY PROTEIN: U6 snRNA-associated Sm-like protein LSm7 [K12626]
* 117330620: U6 snRNA-associated Sm-like protein LSm8 [K12627]
* 117320356: U4/U6 small nuclear ribonucleoprotein PRP4 [K12662]
* 117331734: peptidyl-prolyl cis-trans isomerase-like 1 [K12733; EC 5.2.1.8]
* 117315739: heterogeneous nuclear ribonucleoprotein 87F-like isoform X1 [K12741]
* 117325918: glycine-rich RNA-binding protein 1-like [K12741]
* 117331435: heterogeneous nuclear ribonucleoprotein 87F-like [K12741]
* 117331918: heterogeneous nuclear ribonucleoprotein A1, A2\/B1 homolog [K12741]
* 117322907: ATP-dependent RNA helicase DDX46/PRP5 [K12811; EC 5.6.2.7]
* 117320675: spliceosome RNA helicase DDX39B-like [K12812; EC 5.6.2.7]
* 117321612: spliceosome RNA helicase DDX39B [K12812; EC 5.6.2.7]
* 117321915: pre-mRNA-splicing factor ATP-dependent RNA helicase DHX16 [K12813; EC 5.6.2.6]
* 117338660: pre-mRNA-splicing factor ATP-dependent RNA helicase DHX38/PRP16 [K12815; EC 5.6.2.6]
* 117328264: pre-mRNA-processing factor 17 [K12816]
* 117330648: pre-mRNA-splicing factor 18 [K12817]
* 117344287: ATP-dependent RNA helicase DHX8-like [K12818; EC 5.6.2.6]
* 117339495: pre-mRNA-processing factor SLU7 [K12819]
* 117339251: putative pre-mRNA-splicing factor ATP-dependent RNA helicase PRP1 [K12820; EC 5.6.2.6]
* 117343571: pre-mRNA-processing factor 40 [K12821]
* 117323403: RNA-binding protein 25 [K12822]
* 117326535: ATP-dependent RNA helicase dbp2-like [K12823; EC 5.6.2.7]
* 117326831: ATP-dependent RNA helicase dbp2-like [K12823; EC 5.6.2.7]
* 117339276: transcription elongation regulator 1 [K12824]
* 117341939: splicing factor 3A subunit 1 [K12825]
* 117336164: splicing factor 3A subunit 2 [K12826]
* 117327998: splicing factor 3A subunit 3 [K12827]
* 117343613: splicing factor 3B subunit 1-like [K12828]
* 117323449: splicing factor 3B subunit 2 [K12829]
* 117338265: splicing factor 3B subunit 3 [K12830]
* 117345178: splicing factor 3B subunit 4 [K12831]
* 117316218: pre-mRNA branch site protein p14 [K12833]
* 117338635: PHD finger-like domain-containing protein 5A [K12834]
* 117343679: ATP-dependent RNA helicase DDX42 [K12835; EC 5.6.2.7]
* 117340143: splicing factor U2AF 35 kDa subunit [K12836]
* 117339187: splicing factor U2AF 65 kDa subunit [K12837]
* 117339485: poly(U)-binding-splicing factor PUF60 [K12838]
* 117316669: survival of motor neuron-related-splicing factor 30 [K12839]
* 117330450: splicing factor 45 [K12840]
* 117325669: calcium homeostasis endoplasmic reticulum protein [K12841]
* 117342146: U2-associated protein SR140 [K12842]
* 117316549: U4/U6 small nuclear ribonucleoprotein PRP3 [K12843]
* 117335560: U4/U6 small nuclear ribonucleoprotein PRP31 [K12844]
* 117329327: NHP2-like protein 1 [K12845]
* 117339696: U4/U6.U5 tri-snRNP-associated protein 3 [K12846]
* 117318486: U4/U6.U5 tri-snRNP-associated protein 2 [K12847]
* 117329466: U4/U6.U5 tri-snRNP component SNU23 [K12848]
* 117326242: pre-mRNA-splicing factor 38A [K12849]
* 117322138: pre-mRNA-splicing factor 38B [K12850]
* 117343517: 116 kDa U5 small nuclear ribonucleoprotein component [K12852]
* 117339105: pre-mRNA-splicing helicase BRR2 [K12854; EC 5.6.2.6]
* 117316100: pre-mRNA-processing factor 6 [K12855]
* 117333592: pre-mRNA-processing factor 8 [K12856]
* 117316672: Prp8 binding protein [K12857]
* 117343161: ATP-dependent RNA helicase DDX23/PRP28 [K12858; EC 5.6.2.7]
* 117336343: U5 snRNP protein, DIM1 family [K12859]
* 117327472: cell division cycle 5-like protein [K12860]
* 117314718: pre-mRNA-splicing factor SPF27-like [K12861]
* 117329197: pleiotropic regulator 1-like [K12862]
* 117342443: protein CWC15 [K12863]
* 117337374: beta-catenin-like protein 1 [K12864]
* 117330858: polyglutamine-binding protein 1 [K12865]
* 117336187: WW domain-binding protein 11 [K12866]
* 117321718: LOW QUALITY PROTEIN: pre-mRNA-splicing factor SYF1-like [K12867]
* 117327950: pre-mRNA-splicing factor SYF2 [K12868]
* 117323115: crooked neck-like protein 1 [K12869]
* 117330575: pre-mRNA-splicing factor ISY1 [K12870]
* 117321661: coiled-coil domain-containing protein 12 [K12871]
* 117335749: pre-mRNA-splicing factor RBM22/SLT11 [K12872]
* 117334198: bud site selection protein 31 [K12873]
* 117325803: intron-binding protein aquarius [K12874]
* 117337055: apoptotic chromatin condensation inducer in the nucleus-like [K12875]
* 117334531: RNA-binding protein 8A-like [K12876]
* 117325194: protein mago nashi homolog 2 isoform X1 [K12877]
* 117326224: LOW QUALITY PROTEIN: THO complex subunit 1-like [K12878]
* 117328998: THO complex subunit 2-like isoform X1 [K12879]
* 117339145: THO complex subunit 3-like [K12880]
* 117330974: THO complex subunit 4-like [K12881]
* 117334073: nuclear cap-binding protein subunit 1-like [K12882]
* 117320848: nuclear cap-binding protein subunit 2-like [K12883]
* 117342350: nuclear cap-binding protein subunit 2-like [K12883]
* 117342943: heterogeneous nuclear ribonucleoprotein G [K12885]
* 117335024: heterogeneous nuclear ribonucleoprotein K [K12886]
* 117333668: serine/arginine-rich splicing factor 2/8 [K12891]
* 117323307: serine/arginine-rich splicing factor 4/5/6 [K12893]
* 117335737: probable splicing factor, arginine/serine-rich 6 isoform X1 [K12896]
* 117336455: serine/arginine-rich splicing factor 7-like [K12896]
* 117343495: transformer-2 protein [K12897]
* 117339144: eukaryotic initiation factor 4A-III [K13025; EC 5.6.2.7]
* 117330292: splicing factor 1 [K13095]
* 117330848: G patch domain and KOW motifs-containing protein [K13101]
* 117340911: pre-mRNA-splicing factor CWC26 [K13106]
* 117342572: RNA-binding motif protein, X-linked 2 [K13107]
* 117327322: smad nuclear-interacting protein 1 [K13108]
* 117332544: THO complex subunit 5 homolog isoform X1 [K13174]
* 117332615: THO complex subunit 6 homolog [K13175]
* 117330681: THO complex subunit 7 homolog [K13176]
* 117336939: U2 spliceosomal RNA [K14277]
* 117336940: U2 spliceosomal RNA [K14277]
* 117318373: U5 spliceosomal RNA [K14279]
* 117318379: U5 spliceosomal RNA [K14279]
* 117318381: U5 spliceosomal RNA [K14279]
* 117318387: U5 spliceosomal RNA [K14279]
* 117322549: U5 spliceosomal RNA [K14279]
* 117324689: U5 spliceosomal RNA [K14279]
* 117324690: U5 spliceosomal RNA [K14279]
* 117324706: U5 spliceosomal RNA [K14279]
* 117324693: U6 spliceosomal RNA [K14280]
* 117317255: protein CASC3-like [K14323]
* 117318176: pre-mRNA-splicing factor CWC25 [K28450]
* 117328293: splicing factor YJU2 [K28527]

Name of this pathway: Spliceosome - Pecten maximus (king scallop)
KEGG pathway pmax03040
Class: Genetic Information Processing > Transcription

After transcription, eukaryotic mRNA precursors contain protein-coding exons and noncoding introns. In the following splicing, introns are excised and exons are joined by a macromolecular complex, the spliceosome. The standard spliceosome is made up of five small nuclear ribonucleoproteins (snRNPs), U1, U2, U4, U5, and U6 snRNPs, and several spliceosome-associated proteins (SAPs). Spliceosomes are not a simple stable complex, but a dynamic family of particles that assemble on the mRNA precursor and help fold it into a conformation that allows transesterification to proceed. Various spliceosome forms (e.g. A-, B- and C-complexes) have been identified.
